A KEGG organism pathway
Organism: Chitinibacter bivalviorum (Prokaryotes > Bacteria > Betaproteobacteria > Chitinibacter)
Projected from a reference pathway through KEGG orthologs, so not all of it need apply to this organism.

Reactions:
5-Oxopentanoate <=> Glutarate. 5-Oxopentanoate + NAD+ + H2O <=> Glutarate + NADH + H+ (R02401, EC 1.2.1.20). Catalysed by succinate-semialdehyde dehydrogenase / glutarate-semialdehyde dehydrogenase: HQ393_10525.
Acetoacetyl-CoA => Acetyl-CoA. 2 Acetyl-CoA <=> CoA + Acetoacetyl-CoA (R00238, EC 2.3.1.9). Catalysed by acetyl-CoA C-acetyltransferase: HQ393_05910.
L-2-Aminoadipate 6-semialdehyde <=> L-2-Aminoadipate (R13037). Catalysed by L-aminoadipate-semialdehyde dehydrogenase: HQ393_03920.
[Dihydrolipoyllysine-residue succinyltransferase] S-glutaryldihydrolipoyllysine => Glutaryl-CoA. Glutaryl-CoA + Enzyme N6-(dihydrolipoyl)lysine <=> CoA + [Dihydrolipoyllysine-residue succinyltransferase] S-glutaryldihydrolipoyllysine (R02571, EC 2.3.1.61). Catalysed by 2-oxoglutarate dehydrogenase E2 component (dihydrolipoamide succinyltransferase): odhB (HQ393_03000).
Enzyme N6-(dihydrolipoyl)lysine => Enzyme N6-(lipoyl)lysine. Enzyme N6-(dihydrolipoyl)lysine + NAD+ <=> Enzyme N6-(lipoyl)lysine + NADH + H+ (R07618, EC 1.8.1.4). Catalysed by dihydrolipoyl dehydrogenase: lpdA (HQ393_00310), lpdA (HQ393_03005).
D-Lysine <=> 6-Amino-2-oxohexanoate. D-Lysine + 2-Oxo acid <=> 6-Amino-2-oxohexanoate + D-Amino acid (R02851, EC 2.6.1.21). Catalysed by D-alanine transaminase: HQ393_10140.

The pathway described above: Lysine degradation - Chitinibacter bivalviorum
KEGG pathway chiz00310
Class: Metabolism > Amino acid metabolism
